Gut microbiome atlas model msp_0579: Pentose phosphate pathway
Organism: unclassified Lachnospiraceae (metagenomic species pangenome msp_0579)
12 reactions.
The model file names no subsystems; reactions are grouped by the subsystem or pathway that their identifiers have in BiGG, VMH, KEGG or MetaCyc, so a group may be only a fragment of its pathway.

1. ATP:D-ribose 5-phosphotransferase (rxn00772), EC 2.7.1.15
   ATP + D-Ribose => ADP + ribose-5-phosphate  (cytosol)

2. ATP:D-ribose-5-phosphate pyrophosphotransferase (rxn00770), EC 2.7.6.1
   ATP + ribose-5-phosphate => AMP + PRPP  (cytosol)

3. D-Ribose-5-phosphate ketol-isomerase (rxn00777), EC 5.3.1.6
   ribose-5-phosphate <=> D-Ribulose5-phosphate  (cytosol)

4. D-Ribulose-5-phosphate 3-epimerase (rxn01116), EC 5.1.3.1
   D-Ribulose5-phosphate <=> D-Xylulose5-phosphate  (cytosol)

5. D-Ribose 1,5-phosphomutase (rxn00778), EC 5.4.2.2, 5.4.2.7
   Ribose 1-phosphate <=> ribose-5-phosphate  (cytosol)

6. ATP:2-dehydro-3-deoxy-D-gluconate 6-phosphotransferase (rxn01123), EC 2.7.1.45
   ATP + 2-keto-3-deoxygluconate => ADP + 2-Keto-3-deoxy-6-phosphogluconate  (cytosol)

7. 2-dehydro-3-deoxy-D-gluconate-6-phosphate (rxn03884), EC 4.1.2.14
   2-Keto-3-deoxy-6-phosphogluconate <=> Pyruvate + Glyceraldehyde3-phosphate  (cytosol)

8. Sedoheptulose-7-phosphate:D-glyceraldehyde-3-phosphate (rxn01200), EC 2.2.1.1
   Glyceraldehyde3-phosphate + Sedoheptulose7-phosphate => ribose-5-phosphate + D-Xylulose5-phosphate  (cytosol)

9. 6-Phospho-D-glucono-1,5-lactone lactonohydrolase (rxn01476), EC 3.1.1.31
   H2O + 6-phospho-D-glucono-1-5-lactone => H+ + 6-Phospho-D-gluconate  (cytosol)

10. 2-Deoxy-D-ribose 1-phosphate 1,5-phosphomutase (rxn01986), EC 5.4.2.7
   deoxyribose-1-phosphate <=> deoxyribose-5-phosphate  (cytosol)

11. Deoxyribokinase (rxn01987), EC 2.7.1.15
   ADP + deoxyribose-5-phosphate <=> ATP + Thyminose  (cytosol)

12. glycerate kinase (rxn08647), EC 2.7.1.31
   ATP + Glycerate => ADP + 2-Phospho-D-glycerate  (cytosol)